Organism: Aeromicrobium erythreum AR18, genome GCF_001509405.1 (Actinomycetota); 27 of 67 orthologous groups of one pathway present.

- DusA, tRNA-dihydrouridine synthase (COG0042; EC 1.3.1.91): Aeryth_RS07225 (WP_083516326.1, 401 aa)
- MiaA, tRNA A37 N6-isopentenylltransferase MiaA (COG0324; EC 2.5.1.75): Aeryth_RS07890 (WP_067856894.1, 313 aa)
- MiaB, tRNA A37 methylthiotransferase MiaB (COG0621; EC 2.8.4.3): Aeryth_RS07845 (WP_067856873.1, 505 aa)
- TsaB, tRNA A37 threonylcarbamoyladenosine modification protein TsaB (COG1214): Aeryth_RS13390 (WP_202967780.1, 212 aa)
- TsaC, tRNA A37 threonylcarbamoyladenosine synthetase subunit TsaC/SUA5/YrdC (COG0009; EC 2.7.7.87): Aeryth_RS06670 (WP_236749839.1, 214 aa), Aeryth_RS08735 (WP_067857346.1, 206 aa)
- TsaD, tRNA A37 threonylcarbamoyltransferase TsaD (COG0533; EC 2.3.1.234): Aeryth_RS13365 (WP_067859651.1, 347 aa)
- TsaE, tRNA A37 threonylcarbamoyladenosine biosynthesis protein TsaE (COG0802): Aeryth_RS13400 (WP_067861806.1, 322 aa)
- TrmB, tRNA G46 N7-methylase TrmB (COG0220; EC 2.1.1.33): Aeryth_RS12970 (WP_067859446.1, 249 aa)
- TrmD, tRNA G37 N-methylase TrmD (COG0336; EC 2.1.1.228): Aeryth_RS07350 (WP_067861462.1, 233 aa)
- MnmA, tRNA U34 2-thiouridine synthase MnmA/TrmU, contains the PP-loop ATPase domain (COG0482; EC 2.8.1.13): Aeryth_RS06955 (WP_067856416.1, 368 aa)
- PcnB, tRNA nucleotidyltransferase/poly(A) polymerase (COG0617; EC 2.7.7.72): Aeryth_RS16045 (WP_236749894.1, 468 aa)
- Gcd14, tRNA A58 N-methylase Trm61 (COG2519; EC 2.1.1.220): Aeryth_RS08985 (WP_067857478.1, 295 aa)
- SpoU, tRNA G18 (ribose-2'-O)-methylase SpoU (COG0566; EC 2.1.1.34): Aeryth_RS01800 (WP_067853883.1, 315 aa), Aeryth_RS05680 (WP_236749830.1, 272 aa), Aeryth_RS08435 (WP_067857195.1, 274 aa), Aeryth_RS09185 (WP_067857570.1, 265 aa), Aeryth_RS13730 (WP_067859849.1, 209 aa)
- TadA, tRNA(Arg) A34 adenosine deaminase TadA (COG0590; EC 3.5.4.33): Aeryth_RS00600 (WP_067853236.1, 158 aa), Aeryth_RS15255 (WP_257721380.1, 154 aa)
- RluF, tRNA(Tyr)-35 pseudouridylate synthase RluF (COG1187): Aeryth_RS12290 (WP_067859115.1, 244 aa)
- Tgt, Queuine/archaeosine tRNA-ribosyltransferase (COG0343; EC 2.4.2.29): Aeryth_RS10170 (WP_067858080.1, 435 aa)
- TilS, tRNA(Ile)-lysidine synthase TilS/MesJ or tRNA-C32 2-thiocytidine synthase TtcA (COG0037; EC 6.3.4.19;EC 2.8.1.-): Aeryth_RS02825 (WP_067854393.1, 311 aa)
- Trm4, tRNA-C34 or C48 C5-methylase Trm4/Trm9 (COG0144; EC:2.1.1.229;EC 2.1.1.-): Aeryth_RS08360 (WP_067857156.1, 423 aa)
- TrmA, tRNA/tmRNA/rRNA uracil-C5-methylase, TrmA/RlmC/RlmD family (COG2265; EC 2.1.1.35;EC 2.1.1.189;EC 2.1.1.190): Aeryth_RS02370 (WP_067854172.1, 389 aa), Aeryth_RS08325 (WP_067857142.1, 401 aa)
- Dcm, tRNA-C38 C5-methylase DNMT2/TRDMT1 (COG0270; EC 2.1.1.204): Aeryth_RS10900 (WP_067858443.1, 382 aa)
- CmoB, tRNA-U34 carboxymethyltransferase CmoB (COG0500; EC 2.5.1.-): Aeryth_RS12780 (WP_236749738.1, 239 aa)
- CmoM, tRNA-U34 5-carboxymethoxyuridine methylase CmoM (COG2227; EC:2.1.1.-): Aeryth_RS02140 (WP_067854050.1, 238 aa), Aeryth_RS10610 (WP_067858299.1, 243 aa), Aeryth_RS12710 (WP_067859313.1, 276 aa), Aeryth_RS16260 (WP_067860798.1, 526 aa), Aeryth_RS16635 (WP_067860923.1, 222 aa)
- TapT, tRNA-U47 aminocarboxypropyltransferase TapT (COG1187; EC:2.5.1.25): Aeryth_RS12290 (WP_067859115.1, 244 aa)
- TrmL, tRNA(Leu) C34 or U34 (ribose-2'-O)-methylase TrmL, contains SPOUT domain (COG0219; EC 2.1.1.207): Aeryth_RS05580 (WP_067855729.1, 154 aa)
- TrmR, tRNA 5-hydroxyU34 O-methylase TrmR/YrrM (COG4122; EC 2.1.1.-): Aeryth_RS01590 (WP_067853775.1, 284 aa), Aeryth_RS02150 (WP_236749799.1, 208 aa), Aeryth_RS05705 (WP_067855787.1, 209 aa), Aeryth_RS07075 (WP_067856479.1, 187 aa)
- TruA, tRNA-U38,U39,U40 pseudouridine synthase TruA (COG0101; EC 5.4.99.12): Aeryth_RS13470 (WP_067859724.1, 273 aa)
- TruB, tRNA-U55 pseudouridine synthase TruB (COG0130; EC 5.4.99.25): Aeryth_RS07615 (WP_067856731.1, 296 aa)
Not found in this genome: MiaE (COG4445), TcdA (COG1179), Bud32 (COG3642), Pcc1 (COG2892), Trm11 (COG1041), MnmC (COG4121), MnmE (COG0486), MnmG (COG0445), QueA (COG0809), QueC (COG0603), QueD (COG0720), QueE (COG0602), QueFC (COG0780), QueG (COG1600), CCA1 (COG1746), Cgi121 (COG1617), Pus10 (COG1258), SEN2 (COG1676), SelU (COG2603), Tan1 (COG1818), Thg1 (COG4021), TiaS (COG1571), TmcA (COG1444), TmcAL (COG1323), Trl1 (COG5324), Trm5 (COG2520), Trm7 (COG0293), TrmFO (COG1206), TrmJ (COG0565), TrmK (COG2384), TrmN6 (COG4123), TrmO (COG1720), TrmY (COG1901), Trm1 (COG1867), Trm10 (COG2419), Trm14 (COG0116), TruD (COG0585), Tyw1 (COG0731), Tyw3 (COG1590),  (COG2117)

Pathway or system: tRNA modification.
